A KEGG organism pathway
Organism: Carica papaya (papaya) (Eukaryotes > Plants > Eudicots > Papaya family)
Projected from a reference pathway through KEGG orthologs, so not all of it need apply to this organism.

[Reactions]
GDP-L-fucose + [Protein]-L-serine <=> GDP + G13052 (R09295, EC 2.4.1.221). Catalysed by peptide-O-fucosyltransferase: 110818367.
UDP-N-acetyl-D-glucosamine + [Protein]-L-serine <=> UDP + G12573 (R09304, EC 2.4.1.255). Catalysed by protein O-GlcNAc transferase: SPY (110810540), SEC (110814872).

[Other genes on the map]
110808990: peptidyl serine alpha-galactosyltransferase [K20781; EC 2.4.1.-]
110807050: hydroxyproline O-arabinosyltransferase 1 [K20782; EC 2.4.2.58]
110807925: hydroxyproline O-arabinosyltransferase 3-like [K20782; EC 2.4.2.58]
110824015: hydroxyproline O-arabinosyltransferase 3 [K20782; EC 2.4.2.58]
110813620: arabinosyltransferase RRA3-like [K20783; EC 2.4.2.-]
110813672: arabinosyltransferase RRA3-like [K20783; EC 2.4.2.-]
XEG113 (110811395): arabinosyltransferase XEG113 [K20784; EC 2.4.2.-]

This pathway is Other types of O-glycan biosynthesis - Carica papaya (papaya).
KEGG pathway cpap00514
Class: Metabolism > Glycan biosynthesis and metabolism
